A KEGG organism pathway
Organism: Tenacibaculum ovolyticum (Prokaryotes > Bacteria > Bacteroidota > Tenacibaculum)
Genes are placed on KEGG's reference pathway by orthology. The organism may not use every step.

## Reaction sequence 1
(1) Acetyl-CoA + Oxaloacetate <=> Citrate. Citrate + CoA <=> Acetyl-CoA + H2O + Oxaloacetate (R00351, EC 2.3.3.1). Catalysed by citrate synthase: PG911_04585.
(2) Citrate <=> cis-Aconitate. Citrate <=> cis-Aconitate + H2O (R01325, EC 4.2.1.3). Catalysed by aconitate hydratase 2 / 2-methylisocitrate dehydratase: PG911_11965.
(3) cis-Aconitate <=> Isocitrate. Isocitrate <=> cis-Aconitate + H2O (R01900, EC 4.2.1.3). Catalysed by aconitate hydratase 2 / 2-methylisocitrate dehydratase: PG911_11965.
(4) Isocitrate => Glyoxylate. Isocitrate <=> Succinate + Glyoxylate (R00479, EC 4.1.3.1). Catalysed by isocitrate/methylisocitrate lyase: PG911_12175.
(5) Acetyl-CoA + Glyoxylate <=> (S)-Malate. (S)-Malate + CoA <=> Acetyl-CoA + H2O + Glyoxylate (R00472, EC 2.3.3.9). Catalysed by malate synthase: aceB (PG911_12180).
(6) (S)-Malate <=> Oxaloacetate. (S)-Malate + NAD+ <=> Oxaloacetate + NADH + H+ (R00342, EC 1.1.1.37). Catalysed by malate dehydrogenase: mdh (PG911_03440).

## Reaction sequence 2 (genes listed for only part of it)
(1) Propanoyl-CoA => (S)-Methylmalonyl-CoA. Reaction R01859. No gene is listed for this step.
(2) (S)-Methylmalonyl-CoA => (R)-Methylmalonyl-CoA. (R)-Methylmalonyl-CoA <=> (S)-Methylmalonyl-CoA (R02765, EC 5.1.99.1). Catalysed by methylmalonyl-CoA/ethylmalonyl-CoA epimerase: mce (PG911_02170).
(3) (R)-Methylmalonyl-CoA <=> Succinyl-CoA (R00833, EC 5.4.99.2). Catalysed by methylmalonyl-CoA mutase: PG911_16115, scpA (PG911_16120).

## Further reactions
  Acetyl-CoA => Acetoacetyl-CoA. 2 Acetyl-CoA <=> CoA + Acetoacetyl-CoA (R00238, EC 2.3.1.9). Catalysed by acetyl-CoA C-acetyltransferase: PG911_14345.
  (2S)-Ethylmalonyl-CoA <=> (2R)-Ethylmalonyl-CoA (R09979, EC 5.1.99.1). Catalysed by methylmalonyl-CoA/ethylmalonyl-CoA epimerase: mce.
  Glycine => L-Serine. 5,10-Methylenetetrahydrofolate + Glycine + H2O <=> Tetrahydrofolate + L-Serine (R00945, EC 2.1.2.1). Catalysed by glycine hydroxymethyltransferase: PG911_09035.
  Glycine => Ammonia. Glycine + Tetrahydrofolate + NAD+ <=> 5,10-Methylenetetrahydrofolate + Ammonia + CO2 + NADH + H+ (R01221, EC 1.4.1.27). Catalysed by glycine cleavage system P protein (glycine dehydrogenase): gcvP (PG911_13855); dihydrolipoyl dehydrogenase: lpdA (PG911_11885), lpdA (PG911_02750); glycine cleavage system T protein (aminomethyltransferase): gcvT (PG911_08045); glycine cleavage system H protein: gcvH (PG911_01115).
  L-Glutamate => L-Glutamine. ATP + L-Glutamate + Ammonia <=> ADP + Orthophosphate + L-Glutamine (R00253, EC 6.3.1.2). Catalysed by glutamine synthetase: PG911_03855, PG911_03860.
  Acetate => Acetyl-CoA. ATP + Acetate + CoA <=> AMP + Diphosphate + Acetyl-CoA (R00235, EC 6.2.1.1). Catalysed by acetyl-CoA synthetase: acs (PG911_05805), acs (PG911_02695).

Name of this pathway: Glyoxylate and dicarboxylate metabolism - Tenacibaculum ovolyticum
KEGG pathway tov00630
Class: Metabolism > Carbohydrate metabolism

## Modules complete in this genome
  Glyoxylate cycle (M00012)
  Glycine cleavage system (M00621)
